One carbon pool by folate - Salinirubellus salinus
KEGG pathway ssai00670
Organism: Salinirubellus salinus (Prokaryotes > Archaea > Methanobacteriota > Salinirubellus)
The steps and any description are KEGG's general ones. This genome's genes are matched to them by orthology.
Class: Metabolism > Metabolism of cofactors and vitamins

C1-unit interconversion, prokaryotes (module M00140, complete in this genome):
1) Tetrahydrofolate <=> 5,10-Methylenetetrahydrofolate. 5,10-Methylenetetrahydrofolate + Glycine + H2O <=> Tetrahydrofolate + L-Serine (R00945, EC 2.1.2.1). Catalysed by glycine hydroxymethyltransferase: N0B31_07480.
2) 5,10-Methylenetetrahydrofolate <=> 5,10-Methenyltetrahydrofolate. 5,10-Methylenetetrahydrofolate + NADP+ <=> 5,10-Methenyltetrahydrofolate + NADPH (R01220, EC 1.5.1.5). Catalysed by methylenetetrahydrofolate dehydrogenase (NADP+) / methenyltetrahydrofolate cyclohydrolase: N0B31_07465, N0B31_20955, folD (N0B31_21000).
3) 5,10-Methenyltetrahydrofolate <=> 10-Formyltetrahydrofolate. 5,10-Methenyltetrahydrofolate + H2O <=> 10-Formyltetrahydrofolate + H+ (R01655, EC 3.5.4.9). Catalysed by methylenetetrahydrofolate dehydrogenase (NADP+) / methenyltetrahydrofolate cyclohydrolase: N0B31_07465, N0B31_20955, folD.
4) 10-Formyltetrahydrofolate <=> Tetrahydrofolate. Tetrahydrofolate + Formate + ATP <=> ADP + Orthophosphate + 10-Formyltetrahydrofolate (R00943, EC 6.3.4.3). Catalysed by formate--tetrahydrofolate ligase: N0B31_21080.

Methionine degradation (module M00035, partly present):
1) L-Methionine => S-Adenosyl-L-methionine. Orthophosphate + Diphosphate + S-Adenosyl-L-methionine <=> ATP + L-Methionine + H2O (R00177, EC 2.5.1.6). Catalysed by S-adenosylmethionine synthetase: N0B31_06995.
2) S-Adenosyl-L-methionine => S-Adenosyl-L-homocysteine. Reaction R04858. No gene is listed for this step.
3) S-Adenosyl-L-homocysteine => L-Homocysteine. S-Adenosyl-L-homocysteine + H2O <=> Adenosine + L-Homocysteine (R00192, EC 3.13.2.1). Catalysed by adenosylhomocysteinase: N0B31_13430.
4) L-Serine + L-Homocysteine => L-Cystathionine. Reaction R01290. No gene is listed for this step.

Further reactions:
L-Cystathionine => L-Cysteine. L-Cystathionine + H2O <=> L-Cysteine + Ammonia + 2-Oxobutanoate (R01001, EC 4.4.1.1). Catalysed by cystathionine gamma-lyase: N0B31_01540.
Tetrahydrofolate <=> 5,10-Methylenetetrahydrofolate. [Protein]-S8-aminomethyldihydrolipoyllysine + Tetrahydrofolate <=> Dihydrolipoylprotein + 5,10-Methylenetetrahydrofolate + Ammonia (R04125, EC 2.1.2.10). Catalysed by glycine cleavage system T protein (aminomethyltransferase): gcvT (N0B31_09100), N0B31_16335.
5,10-Methylenetetrahydrofolate <=> Dihydrofolate. dUMP + 5,10-Methylenetetrahydrofolate <=> Dihydrofolate + dTMP (R02101, EC 2.1.1.45). Catalysed by thymidylate synthase: thyA (N0B31_09530).
Dihydrofolate <=> Tetrahydrofolate. Tetrahydrofolate + NAD+ <=> Dihydrofolate + NADH + H+ (R00936, EC 1.5.1.3). Catalysed by dihydrofolate reductase: N0B31_09535.
Dihydrofolate <=> Tetrahydrofolate. Tetrahydrofolate + NADP+ <=> Dihydrofolate + NADPH + H+ (R00939, EC 1.5.1.3). Catalysed by dihydrofolate reductase: N0B31_09535.
5,10-Methylenetetrahydrofolate => 5-Methyltetrahydrofolate. 5-Methyltetrahydrofolate + NAD+ <=> 5,10-Methylenetetrahydrofolate + NADH + H+ (R07168, EC 1.5.1.54). Catalysed by methylenetetrahydrofolate reductase (NADH): N0B31_20990.
5,10-Methenyltetrahydrofolate => Folinic acid. Folinic acid <=> 5,10-Methenyltetrahydrofolate + H2O (R02300, EC 2.1.2.10). Catalysed by glycine cleavage system T protein (aminomethyltransferase): gcvT, N0B31_16335.
Folinic acid => 5,10-Methenyltetrahydrofolate. ATP + Folinic acid + H+ <=> ADP + Orthophosphate + 5,10-Methenyltetrahydrofolate (R02301, EC 6.3.3.2). Catalysed by 5-formyltetrahydrofolate cyclo-ligase: N0B31_04195.
5,10-Methenyltetrahydrofolate => Tetrahydrofolate. 5'-Phosphoribosylglycinamide + 5,10-Methenyltetrahydrofolate + H2O <=> 5'-Phosphoribosyl-N-formylglycinamide + Tetrahydrofolate (R04326, EC 2.1.2.2). Catalysed by phosphoribosylglycinamide/phosphoribosylaminoimidazolecarboxamide formyltransferase: purH (N0B31_02000).
10-Formyltetrahydrofolate => Tetrahydrofolate. 10-Formyltetrahydrofolate + H2O <=> Formate + Tetrahydrofolate (R00944, EC 3.5.1.10). Catalysed by formyltetrahydrofolate deformylase: N0B31_11820.
10-Formyltetrahydrofolate <=> Tetrahydrofolate. 10-Formyltetrahydrofolate + 5'-Phosphoribosylglycinamide <=> Tetrahydrofolate + 5'-Phosphoribosyl-N-formylglycinamide (R04325, EC 2.1.2.2). Catalysed by phosphoribosylglycinamide/phosphoribosylaminoimidazolecarboxamide formyltransferase: purH.
10-Formyltetrahydrofolate <=> Tetrahydrofolate. 10-Formyltetrahydrofolate + 1-(5'-Phosphoribosyl)-5-amino-4-imidazolecarboxamide <=> Tetrahydrofolate + 1-(5'-Phosphoribosyl)-5-formamido-4-imidazolecarboxamide (R04560, EC 2.1.2.3). Catalysed by phosphoribosylglycinamide/phosphoribosylaminoimidazolecarboxamide formyltransferase: purH.
Folate => Tetrahydrofolate. Tetrahydrofolate + 2 NAD+ <=> Folate + 2 NADH + 2 H+ (R00937, EC 1.5.1.3). Catalysed by dihydrofolate reductase: N0B31_09535.
Folate => Tetrahydrofolate. Tetrahydrofolate + 2 NADP+ <=> Folate + 2 NADPH + 2 H+ (R00940, EC 1.5.1.3). Catalysed by dihydrofolate reductase: N0B31_09535.
Folate <=> Dihydrofolate. Dihydrofolate + NAD+ <=> Folate + NADH + H+ (R02235, EC 1.5.1.3). Catalysed by dihydrofolate reductase: N0B31_09535.
Folate <=> Dihydrofolate. Dihydrofolate + NADP+ <=> Folate + NADPH + H+ (R02236, EC 1.5.1.3). Catalysed by dihydrofolate reductase: N0B31_09535.

Other genes on the map:
gcvPA (N0B31_09085): aminomethyl-transferring glycine dehydrogenase subunit GcvPA [K00282; EC 1.4.4.2]
gcvPB (N0B31_09080): aminomethyl-transferring glycine dehydrogenase subunit GcvPB [K00283; EC 1.4.4.2]
lpdA (N0B31_15595): dihydrolipoyl dehydrogenase [K00382; EC 1.8.1.4]
gcvH (N0B31_09095): glycine cleavage system protein GcvH [K02437]

Modules complete in this genome:
C1-unit interconversion, prokaryotes (M00140)
Glycine cleavage system (M00621)
